Pathway: Teichoic acid biosynthesis - Geomonas diazotrophica
KEGG pathway gnt00552
Organism: Geomonas diazotrophica (Prokaryotes > Bacteria > Thermodesulfobacteriota > Geomonas)
Genes are placed on KEGG's reference pathway by orthology. The organism may not use every step.
Class: Metabolism > Glycan biosynthesis and metabolism

Teichoic acids (TAs) are a class of cell surface glycopolymers found in the cell wall of Gram-positive bacteria. They are anionic polymers consisting of glycerol phosphate (GroP) or ribitol phosphate (RboP) repeat units linked by phosphodiester bonds. There are two types of teichoic acids: wall teichoic acid (WTA), which is attached to peptidoglycan by a disaccharide linkage unit, and lipoteichoic acid (LTA), which is attached to the plasma membrane by the Glc-DAG anchor. The repat units of both WTA and LTA may further be modified by glycosyl residues and/or D-alanine esters, generating structural variations.

## Reactions
di-trans,poly-cis-Undecaprenyl diphosphate => di-trans,poly-cis-Undecaprenyl phosphate. di-trans,poly-cis-Undecaprenyl diphosphate + H2O <=> di-trans,poly-cis-Undecaprenyl phosphate + Orthophosphate (R05627, EC 3.6.1.27). Catalysed by undecaprenyl-diphosphatase: KP003_07385.
